Organism: Chlamydomonas reinhardtii
Source: MapMan bin assignment (PLAZA 5.0)

Genes assigned to this bin (5):
- CHLRE_09g387393v5 (uncharacterized protein)
- CHLRE_02g116950v5 (uncharacterized protein)
- CHLRE_06g277350v5 (uncharacterized protein)
- CHLRE_16g673150v5 (uncharacterized protein)
- CHLRE_11g467751v5 (uncharacterized protein)

MapMan bin: Chromatin organisation > post-translational histone modification > histone deacetylation > HD1 histone deacetylase family > class-I histone deacetylase activities > histone deacetylase (HDA8)
Identifier: 12.3.2.1.1.3
Parent bin: Chromatin organisation > post-translational histone modification > histone deacetylation > HD1 histone deacetylase family > class-I histone deacetylase activities
